Cell cycle organisation > mitosis and meiosis > meiotic recombination > meiotic double strand break initiation > meiotic topoisomerase-VI complex
Davidia involucrata, MapMan bin assignment (PLAZA 5.0)

Identifier: 13.3.5.2.1
Parent bin: Cell cycle organisation > mitosis and meiosis > meiotic recombination > meiotic double strand break initiation
Child terms with annotated genes: Cell cycle organisation > mitosis and meiosis > meiotic recombination > meiotic double strand break initiation > meiotic topoisomerase-VI complex > component a/SPO11 (2); Cell cycle organisation > mitosis and meiosis > meiotic recombination > meiotic double strand break initiation > meiotic topoisomerase-VI complex > component b/MTOP6b (1); Cell cycle organisation > mitosis and meiosis > meiotic recombination > meiotic double strand break initiation > meiotic topoisomerase-VI complex > accessory component MIDGET (1); Cell cycle organisation > mitosis and meiosis > meiotic recombination > meiotic double strand break initiation > meiotic topoisomerase-VI complex > accessory component RHL1 (1)

Cell cycle organisation > mitosis and meiosis > meiotic recombination > meiotic double strand break initiation > meiotic topoisomerase-VI complex > component a/SPO11 (2):
Dinv40848 Dinv37596

Cell cycle organisation > mitosis and meiosis > meiotic recombination > meiotic double strand break initiation > meiotic topoisomerase-VI complex > component b/MTOP6b (1):
- Dinv24837

Cell cycle organisation > mitosis and meiosis > meiotic recombination > meiotic double strand break initiation > meiotic topoisomerase-VI complex > accessory component MIDGET (1):
- Dinv29192

Cell cycle organisation > mitosis and meiosis > meiotic recombination > meiotic double strand break initiation > meiotic topoisomerase-VI complex > accessory component RHL1 (1):
- Dinv03426
